EMBL GEMs Oceanibulbus indolifex HEL 45: Alanine and Aspartate Metabolism
Organism: Oceanibulbus indolifex HEL 45
7 reactions and 13 genes.
The model file names no subsystems; reactions are grouped by the subsystem or pathway that their identifiers have in BiGG, VMH, KEGG or MetaCyc, so a group may be only a fragment of its pathway.

1. Alanine racemase (ALAR), EC 5.1.1.1
   L-Alanine <=> D-Alanine  (cytosol)
   Genes: WP_007119893.1

2. D-Amino acid dehydrogenase (DAAD), EC 1.4.99.1
   D-Alanine + FAD + H2O => FADH2 + Ammonium + Pyruvate  (cytosol)
   Genes: WP_007121224.1

3. L-alanine transaminase (ALATA_L), EC 2.6.1.2
   2-Oxoglutarate + L-Alanine <=> L-Glutamate + Pyruvate  (cytosol)
   Genes: WP_007121504.1

4. Aspartate transaminase (ASPTA), EC 2.6.1.1
   2-Oxoglutarate + L-Aspartate <=> L-Glutamate + Oxaloacetate  (cytosol)
   Genes: WP_007117760.1 or WP_007118661.1 or WP_007119281.1 or WP_007119850.1 or WP_007120334.1 or WP_007120447.1 or WP_007121466.1 or WP_007121504.1

5. E L-alanine-alpha-keto acid aminotransferase (ASPTA6), EC 2.6.1.12
   L-Alanine + Oxaloacetate <=> L-Aspartate + Pyruvate  (cytosol)
   Genes: WP_040701567.1

6. Asparagine synthase (glutamine-hydrolysing) (ASNS1), EC 6.3.5.4
   L-Aspartate + ATP + L-Glutamine + H2O => AMP + L-Asparagine + L-Glutamate + H+ + Diphosphate  (cytosol)
   Genes: WP_007121012.1

7. L-aspartate oxidase (ASPO1), EC 1.4.3.2
   L-Aspartate + H2O + O2 => Hydrogen peroxide + Ammonium + Oxaloacetate  (cytosol)
   Genes: WP_007118450.1

Genes: WP_007119893.1, WP_007121504.1, WP_007121012.1, WP_007118450.1, WP_007117760.1, WP_007118661.1, WP_007119281.1, WP_007119850.1, WP_007120334.1, WP_007120447.1, WP_007121466.1, WP_040701567.1, WP_007121224.1